FMN biosynthesis in Acetanaerobacterium elongatum

Class: Cofactor biosynthesis. Proteins placed by automatic annotation (unreviewed entries).

Sub-pathway: FMN from riboflavin (ATP route)
Step 1 of 1: riboflavin kinase (EC 2.7.1.26); FAD synthase (EC 2.7.7.2). Genes: SAMN05192585_10668 (A0A1G9WN85)
  riboflavin + ATP = FMN + ADP + H(+) [RHEA:14357]
  FMN + ATP + H(+) = FAD + diphosphate [RHEA:17237]
